Pathway: Degradation of flavonoids - Halopiger xanaduensis
KEGG pathway hxa00946
Organism: Halopiger xanaduensis (Prokaryotes > Archaea > Methanobacteriota > Halopiger)
Genes are placed on KEGG's reference pathway by orthology. The organism may not use every step.
Class: Metabolism > Biosynthesis of other secondary metabolites

Flavonoids are polyphenolic compounds with the C6-C3-C6 skeleton structure. Natural flavonoids, including their O-glycoside and C-glycoside forms, are synthesized as plant secondary metabolites and thus ubiquitously found in foods of plant origin. Because of the potential health benefits of dietary flavonoids, there has been much interest in characterizing the involvement of gut microbiome and identifying key metabolites and their interactions. For example, equol metabolized from soy products is known to have estrogenic activity.

## Reactions
Daidzin => Daidzein. Daidzin + H2O <=> Daidzein + beta-D-Glucose (R13051, EC 3.2.1.21). Catalysed by beta-glucosidase: Halxa_0358, Halxa_0372, Halxa_0663, Halxa_0665, Halxa_2401, Halxa_4062.
Genistin => Genistein. Genistin + H2O <=> Genistein + beta-D-Glucose (R13052, EC 3.2.1.21). Catalysed by beta-glucosidase: Halxa_0358, Halxa_0372, Halxa_0663, Halxa_0665, Halxa_2401, Halxa_4062.
Rutin => Isoquercitrin. Rutin + H2O <=> Isoquercitrin + beta-L-Rhamnose (R13063, EC 3.2.1.40). Catalysed by alpha-L-rhamnosidase: Halxa_0464.
Isoquercitrin => Quercetin. Isoquercitrin + H2O <=> Quercetin + beta-D-Glucose (R13065, EC 3.2.1.21). Catalysed by beta-glucosidase: Halxa_0358, Halxa_0372, Halxa_0663, Halxa_0665, Halxa_2401, Halxa_4062.
Naringin => Naringenin 7-O-beta-D-glucoside. Naringin + H2O <=> Naringenin 7-O-beta-D-glucoside + beta-L-Rhamnose (R13064, EC 3.2.1.40). Catalysed by alpha-L-rhamnosidase: Halxa_0464.
Naringenin 7-O-beta-D-glucoside => Naringenin. Naringenin 7-O-beta-D-glucoside + H2O <=> Naringenin + beta-D-Glucose (R13081, EC 3.2.1.21). Catalysed by beta-glucosidase: Halxa_0358, Halxa_0372, Halxa_0663, Halxa_0665, Halxa_2401, Halxa_4062.
